Planctomycetes bacterium V202

Carbohydrate-active enzymes of this genome, by CAZy family (locus or protein name [GenBank protein]).
Taxonomy ID: 2527965
Lineage: cellular organisms; Bacteria; Pseudomonadati; PVC group; Planctomycetota; unclassified Planctomycetota
Glycoside Hydrolases (GH) in 47 proteins; GlycosylTransferases (GT) in 62 proteins; Polysaccharide Lyases (PL) in 6 proteins; Carbohydrate Esterases (CE) in 13 proteins; Carbohydrate-Binding Modules (CBM) in 16 proteins

GH5
  V202x_18440 [QDU08475.1]
  V202x_06760 (Cel5A) [QDU07324.1]
GH10
  V202x_18120 [QDU08444.1]
GH13
  V202x_44140 (AmS) [QDU10998.1]
  V202x_34320 [QDU10035.1]
GH29
  V202x_36930 [QDU10294.1]
GH33
  V202x_43390 [QDU10925.1]
  V202x_54370 (Neda_3) [QDU12012.1]
  V202x_48330 (Neda_2) [QDU11412.1]
  V202x_33580 (Neda_1) [QDU09961.1]
  V202x_45900 [QDU11173.1]
  V202x_42500 (NanB) [QDU10837.1]
GH57
  V202x_09790 (AmyA) [QDU07620.1]
GH99
  V202x_28190 [QDU09444.1]
GH105
  V202x_54900 (YteR) [QDU12065.1]
GH165
  V202x_07750 [QDU07422.1]
  V202x_54620 [QDU12037.1]
  V202x_10530 [QDU07692.1]
  V202x_15810 [QDU08216.1]
  V202x_49570 [QDU11533.1]
  V202x_09750 (fragment) [QDU07616.1]
  V202x_28090 [QDU09434.1]
  V202x_45800 [QDU11164.1]
GH171
  V202x_19860 (Estb_1) [QDU08617.1]
GH172
  V202x_08630 [QDU07507.1]
GH177
  V202x_34910 (Iolg_9) [QDU10092.1]
  V202x_11880 (Iolg_4) [QDU07827.1]
  V202x_18230 (Iolg_6) [QDU08455.1]
  V202x_10510 (Iolg_3) [QDU07690.1]
  V202x_55430 (Ligc_4) [QDU12118.1]
  V202x_13810 [QDU08018.1]
GH191
  V202x_36890 [QDU10290.1]
GH195
  V202x_00160 [QDU06673.1]
GHnc
  V202x_06090 [QDU07257.1]
  V202x_42060 [QDU10793.1]
  V202x_32800 [QDU09883.1]
  V202x_33540 [QDU09957.1]
  V202x_53120 [QDU11887.1]
  V202x_35560 [QDU10157.1]
  V202x_33100 [QDU09913.1]
  V202x_47400 [QDU11320.1]
GT1
  V202x_27860 [QDU09411.1]
GT2
  V202x_25920 [QDU09220.1]
  V202x_41670 (Epsj_2) [QDU10755.1]
  V202x_43730 (WbbL) [QDU10959.1]
  V202x_36200 (Arnc_2) [QDU10221.1]
  V202x_17820 (Kfoc_1) [QDU08414.1]
  V202x_05010 [QDU07151.1]
  V202x_34410 [QDU10044.1]
  V202x_43750 (CsbB) [QDU10961.1]
  V202x_46770 [QDU11258.1]
  V202x_37090 [QDU10310.1]
  V202x_03790 [QDU07034.1]
  V202x_32430 (Kfoc_2) [QDU09846.1]
  V202x_11980 [QDU07837.1]
  V202x_17980 (Arnc_1) [QDU08430.1]
  V202x_12920 (Pgac_2) [QDU07931.1]
  V202x_01850 (Epsj_1) [QDU06842.1]
  V202x_43250 [QDU10911.1]
  V202x_26000 [QDU09228.1]
  V202x_47530 [QDU11333.1]
  V202x_09090 (Pgac_1) [QDU07551.1]
  V202x_17830 (Suns_1) [QDU08415.1]
  V202x_25420 [QDU09170.1]
  V202x_48390 (HyaD) [QDU11417.1]
  V202x_48240 [QDU11403.1]
GT2+GT2
  V202x_32320 (Suns_2) [QDU09835.1]
  V202x_41740 (Suns_3) [QDU10762.1]
GT2+GT45
  V202x_32310 [QDU09834.1]
GT2+GTnc
  V202x_43720 [QDU10958.1]
GT4
  V202x_07140 [QDU07361.1]
  V202x_44150 (MfpsA) [QDU10999.1]
  V202x_43270 [QDU10913.1]
  V202x_41760 (Msha_1) [QDU10764.1]
  V202x_43310 (Epsd_2) [QDU10917.1]
  V202x_47560 (PglJ) [QDU11336.1]
  V202x_43290 (TuaC) [QDU10915.1]
  V202x_46320 (Pglh_2) [QDU11213.1]
  V202x_02740 (Epsd_1) [QDU06930.1]
  V202x_29120 (Epsf_7) [QDU09537.1]
  V202x_54320 (KanF) [QDU12007.1]
  V202x_03570 (KanE) [QDU07012.1]
  V202x_21890 (Pglh_1) [QDU08819.1]
GT5
  V202x_09810 (GlgA) [QDU07622.1]
GT9
  V202x_25010 (RfaQ) [QDU09129.1]
  V202x_17860 (RfaF) [QDU08418.1]
  V202x_48430 [QDU11421.1]
GT19
  V202x_19420 [QDU08573.1]
GT28
  V202x_25580 (MurG) [QDU09186.1]
GT30
  V202x_29500 (WaaA) [QDU09575.1]
GT35
  V202x_22200 (MalP) [QDU08850.1]
GT41
  V202x_54110 (Yrrb_4) [QDU11986.1]
GT81
  V202x_34310 (GpgS) [QDU10034.1]
GT87
  V202x_50950 [QDU11671.1]
GT119
  V202x_39870 (MrdB) [QDU10575.1]
  V202x_25590 (FtsW) [QDU09187.1]
GT121
  V202x_31430 [QDU09751.1]
  V202x_50590 [QDU11635.1]
GTnc
  V202x_31230 [QDU09731.1]
  V202x_00660 [QDU06723.1]
  V202x_43230 (Msha_2) (fragment) [QDU10909.1]
PL9
  V202x_39220 [QDU10510.1]
PL10
  V202x_11840 [QDU07823.1]
  V202x_38670 [QDU10457.1]
PL14
  V202x_20870 [QDU08717.1]
PLnc
  V202x_37790 [QDU10380.1]
  V202x_30970 [QDU09706.1]
CE4
  V202x_43280 (PgdA) [QDU10914.1]
CE9
  V202x_12860 (Naga_1) [QDU07925.1]
CE11
  V202x_18160 (LpxC) (fragment) [QDU08448.1]
CE12
  V202x_18380 (RhgT) [QDU08469.1]
CE14
  V202x_01180 (Mca_1) [QDU06775.1]
  V202x_27490 (Mca_2) [QDU09374.1]
CE15
  V202x_53520 [QDU11927.1]
CE19
  V202x_28750 [QDU09500.1]
CEnc
  V202x_49660 (Axe1-6a_2) [QDU11542.1]
  V202x_21360 [QDU08766.1]
  V202x_26840 [QDU09311.1]
  V202x_31900 [QDU09794.1]
  V202x_00380 (Tesa_1) [QDU06695.1]
CBM2+GH8+CBM2
  V202x_32510 [QDU09854.1]
CBM38
  V202x_18710 [QDU08502.1]
  V202x_08540 (Atsa_13) [QDU07498.1]
CBM47
  V202x_38500 [QDU10440.1]
  V202x_24070 [QDU09036.1]
CBM48+GH13
  V202x_26480 (GlgB) [QDU09275.1]
  V202x_31820 (Glgx_1) [QDU09786.1]
  V202x_39620 (Glgx_2) [QDU10550.1]
  V202x_44130 (TreZ) [QDU10997.1]
CBM50+CBM50
  V202x_29090 [QDU09534.1]
  V202x_26510 [QDU09278.1]
CBM51
  V202x_38580 [QDU10448.1]
  V202x_51870 [QDU11763.1]
  V202x_46380 [QDU11219.1]
CBM67
  V202x_11440 [QDU07783.1]
CBM67+GH78
  V202x_35850 [QDU10186.1]